Organism: Balnearium lithotrophicum. Proteins placed by automatic annotation (unreviewed entries).

Sub-pathway: L-tryptophan from chorismate
Step 1 of 5: anthranilate synthase (EC 4.1.3.27). Genes: trpE (SAMN06269117_1094, A0A521BZB8)
  chorismate + L-glutamine = anthranilate + pyruvate + L-glutamate + H(+) [RHEA:21732]
Step 2 of 5: anthranilate phosphoribosyltransferase (EC 2.4.2.18). Genes: trpD (SAMN06269117_11634, A0A521D231)
  N-(5-phospho-beta-D-ribosyl)anthranilate + diphosphate = 5-phospho-alpha-D-ribose 1-diphosphate + anthranilate [RHEA:11768]
Step 3 of 5: phosphoribosylanthranilate isomerase (EC 5.3.1.24). Genes: trpF (SAMN06269117_10588, A0A521BJ43)
  N-(5-phospho-beta-D-ribosyl)anthranilate = 1-(2-carboxyphenylamino)-1-deoxy-D-ribulose 5-phosphate [RHEA:21540]
Step 4 of 5: indole-3-glycerol-phosphate synthase (EC 4.1.1.48). Genes: trpC (SAMN06269117_1099, A0A521BZC0)
  1-(2-carboxyphenylamino)-1-deoxy-D-ribulose 5-phosphate + H(+) = (1S,2R)-1-C-(indol-3-yl)glycerol 3-phosphate + CO2 + H2O [RHEA:23476]
Step 5 of 5: tryptophan synthase (EC 4.2.1.20). Genes: trpA (SAMN06269117_10236, A0A521AM06), trpB (SAMN06269117_10329, A0A521AZA9)
  (1S,2R)-1-C-(indol-3-yl)glycerol 3-phosphate + L-serine = D-glyceraldehyde 3-phosphate + L-tryptophan + H2O [RHEA:10532]

Pathway: L-tryptophan biosynthesis (amino-acid biosynthesis) in Balnearium lithotrophicum.
